Propanoate metabolism - Methanobrevibacter ruminantium
KEGG pathway mru00640
Organism: Methanobrevibacter ruminantium (Prokaryotes > Archaea > Methanobacteriota > Methanobrevibacter)
Derived from the reference map by orthology, which does not show that the pathway is active here.
Class: Metabolism > Carbohydrate metabolism

## Reactions
  Propanoyl-CoA <=> Propionyladenylate. Propionyladenylate + CoA <=> AMP + Propanoyl-CoA (R00926, EC 6.2.1.1). Catalysed by acetyl-CoA synthetase: acsA (mru_1434).
  Propionyladenylate <=> Propanoate. ATP + Propanoate <=> Diphosphate + Propionyladenylate (R01354, EC 6.2.1.1). Catalysed by acetyl-CoA synthetase: acsA.
  Propanoate <=> Propanoyl-CoA. ATP + Propanoate + CoA <=> ADP + Orthophosphate + Propanoyl-CoA (R00920, EC 6.2.1.13). Catalysed by acetate---CoA ligase (ADP-forming): acs (mru_1570).
  Propanoyl-CoA => 2-Oxobutanoate. 2 Oxidized ferredoxin + 2-Oxobutanoate + CoA <=> 2 Reduced ferredoxin + Propanoyl-CoA + CO2 + 2 H+ (R01199, EC 1.2.7.1). Catalysed by pyruvate ferredoxin oxidoreductase alpha subunit: porA (mru_0550); pyruvate ferredoxin oxidoreductase beta subunit: porB (mru_0551); pyruvate ferredoxin oxidoreductase delta subunit: porD (mru_0549); pyruvate ferredoxin oxidoreductase gamma subunit: porC (mru_0548).
  Enzyme N6-(dihydrolipoyl)lysine => Enzyme N6-(lipoyl)lysine. Enzyme N6-(dihydrolipoyl)lysine + NAD+ <=> Enzyme N6-(lipoyl)lysine + NADH + H+ (R07618, EC 1.8.1.4). Catalysed by dihydrolipoyl dehydrogenase: gor1 (mru_0472).
  Succinate <=> Succinyl-CoA. ATP + Succinate + CoA <=> ADP + Orthophosphate + Succinyl-CoA (R00405, EC 6.2.1.5). Catalysed by succinyl-CoA synthetase alpha subunit: sucD (mru_1091); succinyl-CoA synthetase beta subunit: sucC (mru_1824).
